Vitamin B6 metabolism in Campylobacter jejuni NCTC11351
Subsystem of AGORA2 Campylobacter jejuni NCTC11351, a genome-scale metabolic model of Campylobacter jejuni NCTC11351, version 2.01. It holds 6 reactions and 5 genes.

reaction | equation | compartment | EC | gene rule | PMID
Erythrose 4-phosphate dehydrogenase | D-Erythrose 4-phosphate + H2O + NAD+ ⇌ 4-Phospho-D-erythronate + 2 H+ + NADH | cytosol | 1.2.1.72 | Campylobacter_jejuni_NCTC11351__.RAST.CDS.1516 | -
pyridoxine 5-phosphate synthase | 3-Amino-2-oxopropyl phosphate + 1-deoxy-D-xylulose 5-phosphate → 2 H2O + H+ + Pyridoxine 5-phosphate + phosphate | cytosol | 2.6.99.2 | Campylobacter_jejuni_NCTC11351__.RAST.CDS.1347 | -
Pyridoxine biosynthesis glutamine amidotransferase | Glyceraldehyde 3-phosphate + L-glutamine + D-ribulose 5-phosphate(2-) → L-glutamate + 3 H2O + H+ + phosphate + Pyridoxal 5-phosphate | cytosol | 2.4.2.- | - | -
O-Phospho-4-hydroxy-L-threonine:2-oxoglutarate aminotransferase | L-glutamate + 2-Oxo-3-hydroxy-4-phosphobutanoate ⇌ 2-Oxoglutarate + O-Phospho-4-hydroxy-L-threonine | cytosol | 2.6.1.52 | Campylobacter_jejuni_NCTC11351__.RAST.CDS.330 | -
4-Hydroxy-L-threonine synthase | H2O + O-Phospho-4-hydroxy-L-threonine → 4-Hydroxy-L-threonine + phosphate | cytosol | 4.2.3.1 | Campylobacter_jejuni_NCTC11351__.RAST.CDS.795 | -
NAD-dependent threonine 4-phosphate dehydrogenase | NAD+ + O-Phospho-4-hydroxy-L-threonine ⇌ 2-Amino-3-oxo-4-phosphonooxybutyrate + H+ + NADH | cytosol | 1.1.1.262 | Campylobacter_jejuni_NCTC11351__.RAST.CDS.1348 | -

Genes: Campylobacter_jejuni_NCTC11351__.RAST.CDS.795, Campylobacter_jejuni_NCTC11351__.RAST.CDS.1516, Campylobacter_jejuni_NCTC11351__.RAST.CDS.330, Campylobacter_jejuni_NCTC11351__.RAST.CDS.1347, Campylobacter_jejuni_NCTC11351__.RAST.CDS.1348